Tricarboxylic acid cycle in Aphanomyces invadans

Class: Carbohydrate metabolism. Proteins placed by automatic annotation (unreviewed entries).

Sub-pathway: succinate from succinyl-CoA (ligase route)
Step 1 of 1: succinate--CoA ligase (ADP-forming) (EC 6.2.1.5). Genes: DYB32_005111 (A0A418AVH6), DYB32_001380 (A0A418B6N8)
  succinate + ATP + CoA = succinyl-CoA + ADP + phosphate [RHEA:17661]

Sub-pathway: fumarate from succinate (eukaryal route)
Step 1 of 1: succinate dehydrogenase (EC 1.3.5.1). Genes: DYB32_007562 (A0A3R6ZLD7), DYB32_003808 (A0A418AZP2)
  a quinone + succinate = fumarate + a quinol [RHEA:40523]
